Arginine and proline metabolism in Marinospirillum celere DSM 18438
Subsystem of EMBL GEMs Marinospirillum celere DSM 18438, a genome-scale metabolic model of Marinospirillum celere DSM 18438. It holds 34 reactions and 27 genes.
The model file names no subsystems; reactions are grouped by the subsystem or pathway that their identifiers have in BiGG, VMH, KEGG or MetaCyc, so a group may be only a fragment of its pathway.

1. Acetylornithine deacetylase, EC 3.5.1.16
   N2-Acetyl-L-ornithine + H2O => Acetate + Ornithine  (cytosol)

2. Ornithine carbamoyltransferase, EC 2.1.3.3
   Carbamoyl phosphate + Ornithine <=> L-Citrulline + H+ + Phosphate  (cytosol)
   Genes: WP_091958736.1

3. Argininosuccinate synthase, EC 6.3.4.5
   L-Aspartate + ATP + L-Citrulline => AMP + N(omega)-(L-Arginino)succinate + H+ + Diphosphate  (cytosol)
   Genes: WP_091958748.1

4. Argininosuccinate lyase, EC 4.3.2.1
   N(omega)-(L-Arginino)succinate <=> L-Arginine + Fumarate  (cytosol)
   Genes: WP_091963259.1

5. Arginine decarboxylase, EC 4.1.1.19
   L-Arginine + H+ => Agmatine + CO2  (cytosol)
   Genes: WP_091961100.1 or WP_091963602.1

6. Agmatinase, EC 3.5.3.11
   Agmatine + H2O => Putrescine + Urea  (cytosol)

7. Spermidine synthase, EC 2.5.1.16
   S-Adenosylmethioninamine + Putrescine => 5-Methylthioadenosine + H+ + Spermidine  (cytosol)
   Genes: WP_091962287.1

8. 5  methylthioadenosine phosphorylase, EC 2.4.2.28
   5-Methylthioadenosine + Phosphate => Adenine + 5-Methylthio-5-deoxy-D-ribose 1-phosphate  (cytosol)
   Genes: WP_091958366.1

9. 5-methylthioribose-1-phosphate isomerase, EC 5.3.1.23
   5-Methylthio-5-deoxy-D-ribose 1-phosphate <=> 5-Methylthio-5-deoxy-D-ribulose 1-phosphate  (cytosol)
   Genes: WP_091958718.1 or WP_091958939.1

10. 5-Methylthio-5-deoxy-D-ribulose 1-phosphate dehydratase, EC 4.2.1.109
   5-Methylthio-5-deoxy-D-ribulose 1-phosphate => H2O + 2,3-diketo-5-methylthio-1-phosphopentane  (cytosol)

11. 2,3-diketo-5-methylthio-1-phosphopentane degradation reaction
   3 H2O + 2 NAD+ + 2,3-diketo-5-methylthio-1-phosphopentane => Formate + 4 H+ + 2 NADH + Phosphate + 2-keto-4-methylthiobutyrate  (cytosol)

12. 2-keto-4-methylthiobutyrate transamination, EC 2.6.1.5, 2.6.1.57
   L-Glutamate + 2-keto-4-methylthiobutyrate => 2-Oxoglutarate + L-Methionine  (cytosol)
   Genes: WP_091961226.1

13. 4-aminobutyrate transaminase, EC 2.6.1.19
   4-Aminobutanoate + 2-Oxoglutarate => L-Glutamate + Succinic semialdehyde  (cytosol)
   Genes: WP_091958739.1 or WP_091964988.1

14. N-acetylglutamate synthase, EC 2.3.1.1
   Acetyl-CoA + L-Glutamate => N-Acetyl-L-glutamate + CoA + H+  (cytosol)
   Genes: WP_091960913.1 or WP_091964567.1

15. Acetylglutamate kinase, EC 2.7.2.8
   N-Acetyl-L-glutamate + ATP => N-Acetyl-L-glutamyl 5-phosphate + ADP  (cytosol)
   Genes: WP_091962182.1

16. N-acetyl-g-glutamyl-phosphate reductase, EC 1.2.1.38
   N-Acetyl-L-glutamate 5-semialdehyde + NADP+ + Phosphate <=> N-Acetyl-L-glutamyl 5-phosphate + H+ + NADPH  (cytosol)
   Genes: WP_091963934.1

17. Acetylornithine transaminase, EC 2.6.1.11
   N2-Acetyl-L-ornithine + 2-Oxoglutarate <=> N-Acetyl-L-glutamate 5-semialdehyde + L-Glutamate  (cytosol)
   Genes: WP_091958739.1

18. Glutamate 5-kinase, EC 2.7.2.11
   ATP + L-Glutamate => ADP + L-Glutamate 5-phosphate  (cytosol)
   Genes: WP_091962947.1

19. Glutamate-5-semialdehyde dehydrogenase, EC 1.2.1.41
   L-Glutamate 5-phosphate + H+ + NADPH => L-Glutamate 5-semialdehyde + NADP+ + Phosphate  (cytosol)
   Genes: WP_091960683.1

20. L-glutamate 5-semialdehyde dehydratase (spontaneous)
   L-Glutamate 5-semialdehyde => 1-Pyrroline-5-carboxylate + H+ + H2O  (cytosol)
   Genes: none (spontaneous)

21. 1-pyrroline-5-carboxylate dehydrogenase, EC 1.5.1.12
   1-Pyrroline-5-carboxylate + 2 H2O + NAD+ => L-Glutamate + H+ + NADH  (cytosol)
   Genes: WP_091963137.1 or WP_091965055.1

22. Pyrroline-5-carboxylate reductase, EC 1.5.1.2
   1-Pyrroline-5-carboxylate + 2 H+ + NADPH => NADP+ + L-Proline  (cytosol)
   Genes: WP_091963428.1

23. Proline dehydrogenase, EC 1.5.99.8
   FAD + L-Proline => 1-Pyrroline-5-carboxylate + FADH2 + H+  (cytosol)
   Genes: WP_091963137.1 or WP_091965055.1

24. Succinate-semialdehyde dehydrogenase (NAD), EC 1.2.1.24
   H2O + NAD+ + Succinic semialdehyde => 2 H+ + NADH + Succinate  (cytosol)
   Genes: WP_091961090.1

25. Succinate-semialdehyde dehydrogenase (NADP), EC 1.2.1.79
   H2O + NADP+ + Succinic semialdehyde => 2 H+ + NADPH + Succinate  (cytosol)
   Genes: WP_091961090.1

26. Ornithine transaminase, EC 2.6.1.13
   2-Oxoglutarate + Ornithine => L-Glutamate + L-Glutamate 5-semialdehyde  (cytosol)
   Genes: WP_091958739.1

27. L Arginine pyruvate transaminase, EC 2.6.1.84
   L-Arginine + Pyruvate <=> L-Alanine + 2-Oxoarginine  (cytosol)

28. Oxoarginine decarboxylase, EC 4.1.1.75
   H+ + 2-Oxoarginine => CO2 + 4-Guanidinobutanal  (cytosol)

29. 4 Guanidinobutanoate, EC 1.2.1.54
   H2O + NAD+ + 4-Guanidinobutanal => 2 H+ + NADH + 4 Guanidinobutanoate  (cytosol)
   Genes: WP_091958291.1

30. 4-Guanidinobutanoate amidinohydrolase, EC 3.5.3.7
   H2O + 4 Guanidinobutanoate => 4-Aminobutanoate + Urea  (cytosol)

31. Adenosylmethionine decarboxylase, EC 4.1.1.50
   S-Adenosyl-L-methionine + H+ => S-Adenosylmethioninamine + CO2  (cytosol)

32. Aminopeptidase (pro-gly)
   H2O + L-Prolinylglycine => Glycine + L-Proline  (cytosol)
   Genes: WP_091962230.1 or WP_091964181.1

33. Arginine decarboxylase, EC 4.1.1.19
   L-Arginine + H+ => Agmatine + CO2  (periplasm)
   Genes: WP_091963602.1

34. Carbamoyl-phosphate synthase (glutamine-hydrolysing), EC 6.3.5.5
   2 ATP + L-Glutamine + H2O + Bicarbonate => 2 ADP + Carbamoyl phosphate + L-Glutamate + 2 H+ + Phosphate  (cytosol)
   Genes: WP_091963750.1 or WP_091963752.1 or (WP_091963750.1 and WP_091963752.1)